ARHGAP19: predicted functional interactions
Reactome functional interaction network. Organism: Homo sapiens.

- ARHGAP19 has a predicted functional interaction (classifier score) with ARHGAP10 (0.88), ARHGAP12 (0.92), ARHGAP15 (0.94), ARHGAP17 (0.88), ARHGAP20 (0.92), ARHGAP23 (0.92), ARHGAP25 (0.92), ARHGAP26 (0.88), ARHGAP9 (0.88), CHN2 (0.92), GMIP (0.88), SRGAP1 (0.93).